Cell wall biosynthesis in Bacillus cereus Rock3 28
Subsystem of AGORA2 Bacillus cereus Rock3 28, a genome-scale metabolic model of Bacillus cereus Rock3 28, version 2.01. It holds 71 reactions and 42 genes.

1. CDP-glycerol polyglycerophosphate glycerophosphotransferase
   N-Acetyl-beta-D-mannosaminyl-1,4-N-acetyl-D- glucosaminyldiphosphoundecaprenol + 45 CDPglycerol <-> 45 CMP + 45 H+ + Prenol-45n teichoic acid  (cytosol)

2. D-alanine-polyphosphoribitol ligase
   45 D-alanine + 45 ATP + Prenol-45n teichoic acid -> 45 AMP + 45 H2O + 45 Diphosphate + Prenol-45n teichoic acid-alanine substituted  (cytosol)
   Genes: (Bacillus_cereus_Rock3_28__.RAST.CDS.1366 or Bacillus_cereus_Rock3_28__.RAST.CDS.6255) and Bacillus_cereus_Rock3_28__.RAST.CDS.1364 and (Bacillus_cereus_Rock3_28__.RAST.CDS.1367 or Bacillus_cereus_Rock3_28__.RAST.CDS.2723) and Bacillus_cereus_Rock3_28__.RAST.CDS.1365

3. Teichoic acid D-alanine substituted export
   Peptidoglycan polymer (n-1 subunits) + Prenol-45n teichoic acid-alanine substituted <-> glycerol teichoic acid (n=45), linked, D-ala substituted + Undecaprenyl phosphate  (cytosol)

4. UDP-N-acetylglucosamine:undecaprenylphosphate N-acetylglucosamine -1-phosphate transferase, EC 2.7.8.33
   UDP-N-acetyl-alpha-D-glucosamine(2-) + Undecaprenyl phosphate -> UMP + Undecaprenyl diphospho N-acetyl-glucosamine  (cytosol)
   Genes: Bacillus_cereus_Rock3_28__.RAST.CDS.5101

5. Minor teichoic acid synthesis (n=30)
   H2O + 30 UDP-N-acetyl-D-galactosamine(2-) + 30 UDPglucose <-> minor teichoic acid (acetylgalactosamine glucose phosphate, n=30) + 30 UDP + 30 UMP  (cytosol)

6. phospho-N-acetylmuramoyl-pentapeptide-transferase (gamma-glutamate), EC 2.7.8.13
   UDP-N-acetylmuramoyl-L-alanyl-gamma-D-glutamyl-L-lysyl-D-alanyl-D-alanine + Undecaprenyl phosphate -> Undecaprenyl-diphospho-N-acetylmuramoyl-L-alanyl-gamma-D-glutamyl-L-lysyl-D-alanyl-D-alanine + UMP  (cytosol)
   Genes: Bacillus_cereus_Rock3_28__.RAST.CDS.3778

7. UDP-N-acetylglucosamine-N-acetylmuramyl-(pentapeptide)pyrophosphoryl-undecaprenol N-acetylglucosamine transferase, EC 2.4.1.227
   Undecaprenyl-diphospho-N-acetylmuramoyl-L-alanyl-gamma-D-glutamyl-L-lysyl-D-alanyl-D-alanine + UDP-N-acetyl-alpha-D-glucosamine(2-) -> H+ + Undecaprenyl-diphospho-N-acetylmuramoyl-(N-acetylglucosamine)-L-alanyl-gamma-D-glutamyl-L-lysyl-D-alanyl-D-alanine + UDP  (cytosol)
   Genes: Bacillus_cereus_Rock3_28__.RAST.CDS.3688 or Bacillus_cereus_Rock3_28__.RAST.CDS.4105 or Bacillus_cereus_Rock3_28__.RAST.CDS.3781

8. glutamine synthetase (uaaGgla), EC 6.3.1.2
   ATP + Ammonium + Undecaprenyl-diphospho-N-acetylmuramoyl-(N-acetylglucosamine)-L-alanyl-gamma-D-glutamyl-L-lysyl-D-alanyl-D-alanine -> ADP + H+ + phosphate + Undecaprenyl-diphospho-N-acetylmuramoyl-(N-acetylglucosamine)-L-alanyl-D-isoglutaminyl-L-lysyl-D-alanyl-D-alanine  (cytosol)
   Genes: Bacillus_cereus_Rock3_28__.RAST.CDS.3537

9. phospho-N-acetylmuramoyl-pentapeptide-transferase (meso-2,6-diaminopimelate), EC 2.7.8.13
   Undecaprenyl phosphate + UDP-N-acetylmuramoyl-L-alanyl-D-glutamyl-meso-2,6-diaminopimeloyl-D-alanyl-D-alanine -> Undecaprenyl-diphospho-N-acetylmuramoyl-L-alanyl-D-glutamyl-meso-2,6-diaminopimeloyl-D-alanyl-D-alanine + UMP  (cytosol)
   Genes: Bacillus_cereus_Rock3_28__.RAST.CDS.3778

10. UDP-N-acetylglucosamine-N-acetylmuramyl-(pentapeptide)pyrophosphoryl-undecaprenol N-acetylglucosamine transferase, EC 2.4.1.227
   UDP-N-acetyl-alpha-D-glucosamine(2-) + Undecaprenyl-diphospho-N-acetylmuramoyl-L-alanyl-D-glutamyl-meso-2,6-diaminopimeloyl-D-alanyl-D-alanine -> H+ + Undecaprenyl-diphospho-N-acetylmuramoyl-(N-acetylglucosamine)-L-ala-D-glu-meso-2,6-diaminopimeloyl-D-ala-D-ala + UDP  (cytosol)
   Genes: Bacillus_cereus_Rock3_28__.RAST.CDS.3688 or Bacillus_cereus_Rock3_28__.RAST.CDS.4105 or Bacillus_cereus_Rock3_28__.RAST.CDS.3781

11. glutamine synthetase (uaagmda), EC 6.3.1.2
   ATP + Ammonium + Undecaprenyl-diphospho-N-acetylmuramoyl-(N-acetylglucosamine)-L-ala-D-glu-meso-2,6-diaminopimeloyl-D-ala-D-ala -> ADP + H+ + phosphate + Undecaprenyl-diphospho-N-acetylmuramoyl-(N-acetylglucosamine)-L-alanyl-D-glutaminyl-meso-2,6-diaminopimeloyl-D-alanyl-D-alanine  (cytosol)
   Genes: Bacillus_cereus_Rock3_28__.RAST.CDS.3537

12. Peptidoglycan subunit synthesis
   Peptidoglycan polymer (n-1 subunits) + H+ + Undecaprenyl-diphospho-N-acetylmuramoyl-(N-acetylglucosamine)-L-ala-D-glu-meso-2,6-diaminopimeloyl-D-ala-D-ala -> Peptidoglycan polymer (n subunits) + CO2 + Undecaprenyl diphosphate  (cytosol)
   Genes: Bacillus_cereus_Rock3_28__.RAST.CDS.1280 or Bacillus_cereus_Rock3_28__.RAST.CDS.2138 or Bacillus_cereus_Rock3_28__.RAST.CDS.5260 or Bacillus_cereus_Rock3_28__.RAST.CDS.1486 or Bacillus_cereus_Rock3_28__.RAST.CDS.912

13. undecaprenyl-diphosphatase, EC 3.6.1.27
   H2O + Undecaprenyl diphosphate -> H+ + phosphate + Undecaprenyl phosphate  (cytosol)
   Genes: Bacillus_cereus_Rock3_28__.RAST.CDS.647 or Bacillus_cereus_Rock3_28__.RAST.CDS.286 or Bacillus_cereus_Rock3_28__.RAST.CDS.1352 or Bacillus_cereus_Rock3_28__.RAST.CDS.2513

14. Teichoic acid glucose substituted export
   Peptidoglycan polymer (n-1 subunits) + Prenol-45n teichoic acid-glucose substituted <-> glycerol teichoic acid (n=45), linked, glucose substituted + Undecaprenyl phosphate  (cytosol)

15. Teichoic acid unsubstituted export
   Peptidoglycan polymer (n-1 subunits) + Prenol-45n teichoic acid <-> glycerol teichoic acid (n=45), linked, unsubstituted + Undecaprenyl phosphate  (cytosol)

16. Polyglycerol-phosphate alpha-glucosyltransferase
   Prenol-45n teichoic acid + 45 UDPglucose <-> 45 H+ + Prenol-45n teichoic acid-glucose substituted + 45 UDP  (cytosol)
   Genes: Bacillus_cereus_Rock3_28__.RAST.CDS.5307

17. glucosamine-1-phosphate N-acetyltransferase, EC 2.3.1.157
   Acetyl-CoA + D-Glucosamine 1-phosphate -> N-Acetyl-D-glucosamine 1-phosphate + CoA + H+  (cytosol)
   Genes: Bacillus_cereus_Rock3_28__.RAST.CDS.52 and Bacillus_cereus_Rock3_28__.RAST.CDS.52

18. glutamine synthetase (uaaAgld), EC 6.3.1.2
   ATP + Ammonium + Undecaprenyl-diphospho-N-acetylmuramoyl-(N-acetylglucosamine)-L-alanyl-D-glutamyl-L-lysyl-D-alanyl-D-alanine -> ADP + H+ + phosphate + Undecaprenyl-diphospho-N-acetylmuramoyl-(N-acetylglucosamine)-L-alanyl-D-glutaminyl-L-lysyl-D-alanyl-D-alanine  (cytosol)
   Genes: Bacillus_cereus_Rock3_28__.RAST.CDS.3537

19. Hexadecanoyl(palmitoyl)-glycerol-3-phosphate O-acyltransferase
   Glycerol 3-phosphate + fa6coa,Iso-C16:0 CoA Isohexadecanoyl-CoA <-> 1-hexadecanoyl-sn-glycerol 3-phosphate + CoA  (cytosol)
   Genes: Bacillus_cereus_Rock3_28__.RAST.CDS.3582 and (Bacillus_cereus_Rock3_28__.RAST.CDS.4678 or Bacillus_cereus_Rock3_28__.RAST.CDS.3345)

20. isoheptadecanoyl-UDP-glucosyltransferase (monoglucosyl)
   1,2-Diisoheptadecanoyl-sn-glycerol + UDPglucose <-> H+ + Monoglucosyl-1,2 diisoheptadecanoylglycerol + UDP  (cytosol)
   Genes: Bacillus_cereus_Rock3_28__.RAST.CDS.470

21. isoheptadecanoyl-UDP-glucosyltransferase (diglucosyl)
   Monoglucosyl-1,2 diisoheptadecanoylglycerol + UDPglucose <-> Diglucosyl-1,2 diisoheptadecanoylglycerol + H+ + UDP  (cytosol)
   Genes: Bacillus_cereus_Rock3_28__.RAST.CDS.470

22. isopentadecanoyl-UDP-glucosyltransferase (monoglucosyl)
   1,2-Diisopentadecanoyl-sn-glycerol + UDPglucose <-> H+ + Monoglucosyl-1,2 diisopentadecanoylglycerol + UDP  (cytosol)
   Genes: Bacillus_cereus_Rock3_28__.RAST.CDS.470

23. isopentadecanoyl-UDP-glucosyltransferase (diglucosyl)
   Monoglucosyl-1,2 diisopentadecanoylglycerol + UDPglucose <-> Diglucosyl-1,2 diisopentadecanoylglycerol + H+ + UDP  (cytosol)
   Genes: Bacillus_cereus_Rock3_28__.RAST.CDS.470

24. isotetradecanoyl-UDP-glucosyltransferase (monoglucosyl)
   1,2-Diisotetradecanoyl-sn-glycerol + UDPglucose <-> H+ + Monoglucosyl-1,2 diisotetradecanoylglycerol + UDP  (cytosol)
   Genes: Bacillus_cereus_Rock3_28__.RAST.CDS.470

25. isotetradecanoyl-UDP-glucosyltransferase (diglucosyl)
   Monoglucosyl-1,2 diisotetradecanoylglycerol + UDPglucose <-> Diglucosyl-1,2 diisotetradecanoylglycerol + H+ + UDP  (cytosol)
   Genes: Bacillus_cereus_Rock3_28__.RAST.CDS.470

26. isohexadecanoyl-UDP-glucosyltransferase (monoglucosyl)
   1,2-Diisohexadecanoyl-sn-glycerol + UDPglucose <-> H+ + Monoglucosyl-1,2 diisohexadecanoylglycerol + UDP  (cytosol)
   Genes: Bacillus_cereus_Rock3_28__.RAST.CDS.470

27. isohexadecanoyl-UDP-glucosyltransferase (diglucosyl)
   Monoglucosyl-1,2 diisohexadecanoylglycerol + UDPglucose <-> Diglucosyl-1,2 diisohexadecanoylglycerol + H+ + UDP  (cytosol)
   Genes: Bacillus_cereus_Rock3_28__.RAST.CDS.470

28. Myristoyl-UDP-glucosyltransferase monoglucosyl
   1,2-Diacyl-sn-glycerol (ditetradecanoyl, n-C14:0) + UDPglucose <-> H+ + Monoglucosyl-1,2 dimyristoylglycerol + UDP  (cytosol)
   Genes: Bacillus_cereus_Rock3_28__.RAST.CDS.470

29. Myristoyl-UDP-glucosyltransferase diglucosyl
   Monoglucosyl-1,2 dimyristoylglycerol + UDPglucose <-> Diglucosyl-1,2 dimyristoylglycerol + H+ + UDP  (cytosol)
   Genes: Bacillus_cereus_Rock3_28__.RAST.CDS.470

30. phosphoglucosamine mutase, EC 5.4.2.10
   D-Glucosamine 1-phosphate <-> D-Glucosamine 6-phosphate  (cytosol)
   Genes: Bacillus_cereus_Rock3_28__.RAST.CDS.5943 or Bacillus_cereus_Rock3_28__.RAST.CDS.5596

31. Palmitoyl-UDP-glucosyltransferase monoglucosyl
   1,2-Diacyl-sn-glycerol (dihexadecanoyl, n-C16:0) + UDPglucose <-> H+ + Monoglucosyl-1,2 dipalmitoylglycerol + UDP  (cytosol)
   Genes: Bacillus_cereus_Rock3_28__.RAST.CDS.470

32. Palmitoyl-UDP-glucosyltransferase diglucosyl
   Monoglucosyl-1,2 dipalmitoylglycerol + UDPglucose <-> Diglucosyl-1,2 dipalmitoylglycerol + H+ + UDP  (cytosol)
   Genes: Bacillus_cereus_Rock3_28__.RAST.CDS.470

33. Stearoyl-glycerol-3-phosphate O-acyltransferase
   Glycerol 3-phosphate + Stearoyl-CoA (n-C18:0CoA) -> 1-octadecanoyl-sn-glycerol 3-phosphate + CoA  (cytosol)
   Genes: (Bacillus_cereus_Rock3_28__.RAST.CDS.4678 or Bacillus_cereus_Rock3_28__.RAST.CDS.3345) and Bacillus_cereus_Rock3_28__.RAST.CDS.3582

34. Stearoyl-UDP-glucosyltransferase monoglucosyl
   1,2-Diacyl-sn-glycerol (dioctadecanoyl, n-C18:0) + UDPglucose -> H+ + Monoglucosyl-1,2 distearoylglycerol + UDP  (cytosol)
   Genes: Bacillus_cereus_Rock3_28__.RAST.CDS.470

35. Stearoyl-UDP-glucosyltransferase diglucosyl
   Monoglucosyl-1,2 distearoylglycerol + UDPglucose -> Diglucosyl-1,2 distearoylglycerol + H+ + UDP  (cytosol)
   Genes: Bacillus_cereus_Rock3_28__.RAST.CDS.470

36. Tetradecanoyl-CoA(myristoyl)-glycerol-3-phosphate O-acyltransferase
   Glycerol 3-phosphate + Tetradecanoyl-CoA (n-C14:0CoA) <-> 1-tetradecanoyl-sn-glycerol 3-phosphate + CoA  (cytosol)
   Genes: Bacillus_cereus_Rock3_28__.RAST.CDS.3582 and (Bacillus_cereus_Rock3_28__.RAST.CDS.3345 or Bacillus_cereus_Rock3_28__.RAST.CDS.4678)

37. DTDP-4-Dehydrorhamnose 3, 5-Epimerase, EC 5.1.3.13
   dTDP-4-dehydro-6-deoxy-alpha-D-glucose(2-) -> dTDP-4-dehydro-6-deoxy-L-mannose(2-)  (cytosol)
   Genes: Bacillus_cereus_Rock3_28__.RAST.CDS.5900 or Bacillus_cereus_Rock3_28__.RAST.CDS.1153

38. Myristoyl-lipoteichoic acid synthesis n=24 linked glucose substituted
   Myristoyllipoteichoic acid (n=24), linked, unsubstituted + 24 UDPglucose <-> 24 H+ + Myristoyllipoteichoic acid (n=24), linked, glucose substituted + 24 UDP  (cytosol)
   Genes: Bacillus_cereus_Rock3_28__.RAST.CDS.5307

39. Palmitoyl-lipoteichoic acid synthesis n=24 linked glucose substituted
   Palmitoyllipoteichoic acid (n=24), linked, unsubstituted + 24 UDPglucose <-> 24 H+ + Palmitoyllipoteichoic acid (n=24), linked, glucose substituted + 24 UDP  (cytosol)
   Genes: Bacillus_cereus_Rock3_28__.RAST.CDS.5307

40. Stearoyl-lipoteichoic acsd synthesis n=24 linked glucose substituted
   Stearoyllipoteichoic acid (n=24), linked, unsubstituted + 24 UDPglucose <-> 24 H+ + Stearoyllipoteichoic acid (n=24), linked, glucose substituted + 24 UDP  (cytosol)
   Genes: Bacillus_cereus_Rock3_28__.RAST.CDS.5307

41. Anteisopentadecanoyl-lipoteichoic acid synthesis n=24 linked glucose substituted
   Anteisopentadecanoyllipoteichoic acid (n=24), linked, unsubstituted + 24 UDPglucose <-> Anteisopentadecanoyllipoteichoic acid (n=24), linked, glucose substituted + 24 H+ + 24 UDP  (cytosol)
   Genes: Bacillus_cereus_Rock3_28__.RAST.CDS.5307

42. Anteisoheptadecanoyl-lipoteichoic acid synthesis n=24 linked glucose substituted
   Anteisoheptadecanoyllipoteichoic acid (n=24), linked, unsubstituted + 24 UDPglucose <-> Anteisoheptadecanoyllipoteichoic acid (n=24), linked, glucose substituted + 24 H+ + 24 UDP  (cytosol)
   Genes: Bacillus_cereus_Rock3_28__.RAST.CDS.5307

43. Isotetradecanoyl-lipoteichoic acid synthesis n=24 linked glucose substituted
   Isotetradecanoyllipoteichoic acid (n=24), linked, unsubstituted + 24 UDPglucose <-> 24 H+ + Isotetradecanoyllipoteichoic acid (n=24), linked, glucose substituted + 24 UDP  (cytosol)
   Genes: Bacillus_cereus_Rock3_28__.RAST.CDS.5307

44. Isopentadecanoyl-lipoteichoic acid synthesis n=24 linked glucose substituted
   Isopentadecanoyllipoteichoic acid (n=24), linked, unsubstituted + 24 UDPglucose <-> 24 H+ + Isopentadecanoyllipoteichoic acid (n=24), linked, glucose substituted + 24 UDP  (cytosol)
   Genes: Bacillus_cereus_Rock3_28__.RAST.CDS.5307

45. Isohexadecanoyl-lipoteichoic acid synthesis n=24 linked glucose substituted
   Isohexadecanoyllipoteichoic acid (n=24), linked, unsubstituted + 24 UDPglucose <-> 24 H+ + Isohexadecanoyllipoteichoic acid (n=24), linked, glucose substituted + 24 UDP  (cytosol)
   Genes: Bacillus_cereus_Rock3_28__.RAST.CDS.5307

46. Isoheptadecanoyl-lipoteichoic acid synthesis n=24 linked glucose substituted
   Isoheptadecanoyllipoteichoic acid (n=24), linked, unsubstituted + 24 UDPglucose <-> 24 H+ + Isoheptadecanoyllipoteichoic acid (n=24), linked, glucose substituted + 24 UDP  (cytosol)
   Genes: Bacillus_cereus_Rock3_28__.RAST.CDS.5307

47. Myristoyl-lipoteichoic acid synthesis n=24 unlinked D-alanine substituted
   24 D-alanine + 24 ATP + Myristoyllipoteichoic acid (n=24), linked, unsubstituted -> 24 AMP + 24 H2O + Myristoyllipoteichoic acid (n=24), linked, D-alanine substituted + 24 Diphosphate  (cytosol)
   Genes: Bacillus_cereus_Rock3_28__.RAST.CDS.2723 or Bacillus_cereus_Rock3_28__.RAST.CDS.1367

48. Palmitoyl-lipoteichoic acid synthesis n=24 unlinked D-alanine substituted
   24 D-alanine + 24 ATP + Palmitoyllipoteichoic acid (n=24), linked, unsubstituted -> 24 AMP + 24 H2O + Palmitoyllipoteichoic acid (n=24), linked, D-alanine substituted + 24 Diphosphate  (cytosol)
   Genes: Bacillus_cereus_Rock3_28__.RAST.CDS.2723 or Bacillus_cereus_Rock3_28__.RAST.CDS.1367

49. Stearoyl-lipoteichoic acid synthesis n=24 unlinked D-alanine substituted
   24 D-alanine + 24 ATP + Stearoyllipoteichoic acid (n=24), linked, unsubstituted -> 24 AMP + 24 H2O + 24 Diphosphate + Stearoyllipoteichoic acid (n=24), linked, D-alanine substituted  (cytosol)
   Genes: Bacillus_cereus_Rock3_28__.RAST.CDS.2723 or Bacillus_cereus_Rock3_28__.RAST.CDS.1367

50. Anteisopentadecanoyl-lipoteichoic acid synthesis n=24 unlinked D-alanine substituted
   Anteisopentadecanoyllipoteichoic acid (n=24), linked, unsubstituted + 24 D-alanine + 24 ATP -> Anteisopentadecanoyllipoteichoic acid (n=24), linked, D-alanine substituted + 24 AMP + 24 H2O + 24 Diphosphate  (cytosol)
   Genes: Bacillus_cereus_Rock3_28__.RAST.CDS.1367 or Bacillus_cereus_Rock3_28__.RAST.CDS.2723

51. Anteisoheptadecanoyl-lipoteichoic acid synthesis n=24 unlinked D-alanine substituted
   Anteisoheptadecanoyllipoteichoic acid (n=24), linked, unsubstituted + 24 D-alanine + 24 ATP -> Anteisoheptadecanoyllipoteichoic acid (n=24), linked, D-alanine substituted + 24 AMP + 24 H2O + 24 Diphosphate  (cytosol)
   Genes: Bacillus_cereus_Rock3_28__.RAST.CDS.1367 or Bacillus_cereus_Rock3_28__.RAST.CDS.2723

52. Isotetradecanoyl-lipoteichoic acid synthesis n=24 unlinked D-alanine substituted
   24 D-alanine + 24 ATP + Isotetradecanoyllipoteichoic acid (n=24), linked, unsubstituted -> 24 AMP + 24 H2O + Isotetradecanoyllipoteichoic acid (n=24), linked, D-alanine substituted + 24 Diphosphate  (cytosol)
   Genes: Bacillus_cereus_Rock3_28__.RAST.CDS.2723 or Bacillus_cereus_Rock3_28__.RAST.CDS.1367

53. Isopentadecanoyl-lipoteichoic acid synthesis n=24 unlinked D-alanine substituted
   24 D-alanine + 24 ATP + Isopentadecanoyllipoteichoic acid (n=24), linked, unsubstituted -> 24 AMP + 24 H2O + Isopentadecanoyllipoteichoic acid (n=24), linked, D-alanine substituted + 24 Diphosphate  (cytosol)
   Genes: Bacillus_cereus_Rock3_28__.RAST.CDS.1367 or Bacillus_cereus_Rock3_28__.RAST.CDS.2723

54. Isohexadecanoyl-lipoteichoic acid synthesis n=24 unlinked D-alanine substituted
   24 D-alanine + 24 ATP + Isohexadecanoyllipoteichoic acid (n=24), linked, unsubstituted -> 24 AMP + 24 H2O + Isohexadecanoyllipoteichoic acid (n=24), linked, D-alanine substituted + 24 Diphosphate  (cytosol)
   Genes: Bacillus_cereus_Rock3_28__.RAST.CDS.1367 or Bacillus_cereus_Rock3_28__.RAST.CDS.2723

55. Isoheptadecanoyl-lipoteichoic acid synthesis n=24 unlinked D-alanine substituted
   24 D-alanine + 24 ATP + Isoheptadecanoyllipoteichoic acid (n=24), linked, unsubstituted -> 24 AMP + 24 H2O + Isoheptadecanoyllipoteichoic acid (n=24), linked, D-alanine substituted + 24 Diphosphate  (cytosol)
   Genes: Bacillus_cereus_Rock3_28__.RAST.CDS.1367 or Bacillus_cereus_Rock3_28__.RAST.CDS.2723

56. myristoyl-lipoteichoic acid synthesis (n=24), linked, N-acetylglucosamine substituted, EC 2.7.8.-
   Myristoyllipoteichoic acid (n=24), linked, unsubstituted + 24 UDP-N-acetyl-alpha-D-glucosamine(2-) <-> 24 H+ + Myristoyllipoteichoic acid (n=24), linked, N-acetyl-D-glucosamine + 24 UDP  (cytosol)
   Genes: Bacillus_cereus_Rock3_28__.RAST.CDS.5101

57. palmitoyl-lipoteichoic acid synthesis (n=24), linked, N-acetylglucosamine substituted, EC 2.7.8.-
   Palmitoyllipoteichoic acid (n=24), linked, unsubstituted + 24 UDP-N-acetyl-alpha-D-glucosamine(2-) <-> 24 H+ + Palmitoyllipoteichoic acid (n=24), linked, N-acetyl-D-glucosamine + 24 UDP  (cytosol)
   Genes: Bacillus_cereus_Rock3_28__.RAST.CDS.5101

58. stearoyl-lipoteichoic acid synthesis (n=24), linked, N-acetylglucosamine substituted, EC 2.7.8.-
   Stearoyllipoteichoic acid (n=24), linked, unsubstituted + 24 UDP-N-acetyl-alpha-D-glucosamine(2-) <-> 24 H+ + Stearoyllipoteichoic acid (n=24), linked, N-acetyl-D-glucosamine + 24 UDP  (cytosol)
   Genes: Bacillus_cereus_Rock3_28__.RAST.CDS.5101

59. anteisopentadecanoyl-lipoteichoic acid synthesis (n=24), linked, N-acetylglucosamine substituted, EC 2.7.8.-
   Anteisopentadecanoyllipoteichoic acid (n=24), linked, unsubstituted + 24 UDP-N-acetyl-alpha-D-glucosamine(2-) <-> Anteisopentadecanoyllipoteichoic acid (n=24), linked, N-acetyl-D-glucosamine + 24 H+ + 24 UDP  (cytosol)
   Genes: Bacillus_cereus_Rock3_28__.RAST.CDS.5101

60. anteisoheptadecanoyl-lipoteichoic acid synthesis (n=24), linked, N-acetylglucosamine substituted, EC 2.7.8.-
   Anteisoheptadecanoyllipoteichoic acid (n=24), linked, unsubstituted + 24 UDP-N-acetyl-alpha-D-glucosamine(2-) <-> Anteisoheptadecanoyllipoteichoic acid (n=24), linked, N-acetyl-D-glucosamine + 24 H+ + 24 UDP  (cytosol)
   Genes: Bacillus_cereus_Rock3_28__.RAST.CDS.5101

61. isotetradecanoyl-lipoteichoic acid synthesis (n=24), linked, N-acetylglucosamine substituted, EC 2.7.8.-
   Isotetradecanoyllipoteichoic acid (n=24), linked, unsubstituted + 24 UDP-N-acetyl-alpha-D-glucosamine(2-) <-> 24 H+ + Isotetradecanoyllipoteichoic acid (n=24), linked, N-acetyl-D-glucosamine + 24 UDP  (cytosol)
   Genes: Bacillus_cereus_Rock3_28__.RAST.CDS.5101

62. isopentadecanoyl-lipoteichoic acid synthesis (n=24), linked, N-acetylglucosamine substituted, EC 2.7.8.-
   Isopentadecanoyllipoteichoic acid (n=24), linked, unsubstituted + 24 UDP-N-acetyl-alpha-D-glucosamine(2-) <-> 24 H+ + Isopentadecanoyllipoteichoic acid (n=24), linked, N-acetyl-D-glucosamine + 24 UDP  (cytosol)
   Genes: Bacillus_cereus_Rock3_28__.RAST.CDS.5101

63. isohexadecanoyl-lipoteichoic acid synthesis (n=24), linked, N-acetylglucosamine substituted, EC 2.7.8.-
   Isohexadecanoyllipoteichoic acid (n=24), linked, unsubstituted + 24 UDP-N-acetyl-alpha-D-glucosamine(2-) <-> 24 H+ + Isohexadecanoyllipoteichoic acid (n=24), linked, N-acetyl-D-glucosamine + 24 UDP  (cytosol)
   Genes: Bacillus_cereus_Rock3_28__.RAST.CDS.5101

64. isoheptadecanoyl-lipoteichoic acid synthesis (n=24), linked, N-acetylglucosamine substituted, EC 2.7.8.-
   Isoheptadecanoyllipoteichoic acid (n=24), linked, unsubstituted + 24 UDP-N-acetyl-alpha-D-glucosamine(2-) <-> 24 H+ + Isoheptadecanoyllipoteichoic acid (n=24), linked, N-acetyl-D-glucosamine + 24 UDP  (cytosol)
   Genes: Bacillus_cereus_Rock3_28__.RAST.CDS.5101

65. UDP-N-acetylenolpyruvoylglucosamine reductase, EC 1.1.1.158
   H+ + NADPH + UDP-N-acetyl-3-O-(1-carboxyvinyl)-D-glucosamine -> NADP+ + UDP-N-acetylmuramate  (cytosol)
   Genes: Bacillus_cereus_Rock3_28__.RAST.CDS.1663 or Bacillus_cereus_Rock3_28__.RAST.CDS.4978 or Bacillus_cereus_Rock3_28__.RAST.CDS.3782

66. UDP-N-acetylmuramoyl-L-alanine synthetase, EC 6.3.2.8
   L-alanine + ATP + UDP-N-acetylmuramate -> ADP + H+ + phosphate + UDP-N-acetylmuramoyl-L-alanine  (cytosol)
   Genes: Bacillus_cereus_Rock3_28__.RAST.CDS.4461

67. UDP-N-acetylmuramoyl-L-alanyl-D-glutamate synthetase, EC 6.3.2.9
   ATP + D-Glutamate + UDP-N-acetylmuramoyl-L-alanine -> ADP + H+ + phosphate + UDP-N-acetylmuramoyl-L-alanyl-D-glutamate  (cytosol)
   Genes: Bacillus_cereus_Rock3_28__.RAST.CDS.3779

68. UDP-N-acetylmuramoyl-L-alanyl-D-glutamyl-meso-2,6-diaminopimelate synthetase, EC 6.3.2.13
   meso-2,6-Diaminoheptanedioate + ATP + UDP-N-acetylmuramoyl-L-alanyl-D-glutamate -> ADP + H+ + phosphate + UDP-N-acetylmuramoyl-L-alanyl-D-gamma-glutamyl-meso-2,6-diaminopimelate  (cytosol)
   Genes: Bacillus_cereus_Rock3_28__.RAST.CDS.3777

69. UDP-N-acetylmuramoyl-L-alanyl-D-glutamyl-meso-2,6-diaminopimeloyl-D-alanyl-D-alanine synthetase, EC 6.3.2.15
   D-Alanyl-D-alanine + ATP + UDP-N-acetylmuramoyl-L-alanyl-D-gamma-glutamyl-meso-2,6-diaminopimelate -> ADP + H+ + phosphate + UDP-N-acetylmuramoyl-L-alanyl-D-glutamyl-meso-2,6-diaminopimeloyl-D-alanyl-D-alanine  (cytosol)
   Genes: Bacillus_cereus_Rock3_28__.RAST.CDS.5676

70. Undecaprenyl diphosphate synthase, EC 2.5.1.31
   Farnesyl diphosphate + 8 Isopentenyl diphosphate -> 8 Diphosphate + Undecaprenyl diphosphate  (cytosol)
   Genes: Bacillus_cereus_Rock3_28__.RAST.CDS.3612

71. URFGTT, EC 2.1.1.-
   2-Octaprenyl-6-methoxy-1,4-benzoquinone + S-Adenosyl-L-methionine -> 2-Octaprenyl-3-methyl-6-methoxy-1,4-benzoquinone + S-Adenosyl-L-homocysteine + H+  (cytosol)
   Genes: Bacillus_cereus_Rock3_28__.RAST.CDS.3229 or Bacillus_cereus_Rock3_28__.RAST.CDS.581 or Bacillus_cereus_Rock3_28__.RAST.CDS.3230